Aminosugar metabolism in Lachnospiraceae nov ERR2221344
Subsystem of AGORA2 Lachnospiraceae nov ERR2221344, a genome-scale metabolic model of Lachnospiraceae nov ERR2221344, version 2.01. It holds 17 reactions and 33 genes.
Reactions are grouped by the subsystem they have in other AGORA2 strains.

1. Hexosaminidase (AHEXASE3), EC 3.2.1.52
   N,N-diacetylchitobiose + H2O <-> 2 N-acetyl-D-glucosamine  (cytoplasm)
   Genes: ERR2221344.contigs.RAST.CDS.3922 or ERR2221344.contigs.RAST.CDS.636 or ERR2221344.contigs.RAST.CDS.4118 or ERR2221344.contigs.RAST.CDS.1342 or ERR2221344.contigs.RAST.CDS.4574 or ERR2221344.contigs.RAST.CDS.1702 or ERR2221344.contigs.RAST.CDS.2658 or ERR2221344.contigs.RAST.CDS.4527 or ERR2221344.contigs.RAST.CDS.1614

2. CDPglucose 4,6-hydro-lyase (CDPGHL), EC 4.2.1.45
   CDPglucose -> CDP-4-dehydro-6-deoxy-D-glucose + H2O  (cytoplasm)
   Genes: ERR2221344.contigs.RAST.CDS.4735

3. UDP-N-Acetylglucosamine Diphosphorylase (UAGDP), EC 2.7.7.23
   N-Acetyl-D-glucosamine 1-phosphate + H+ + UTP -> Diphosphate + UDP-N-acetyl-alpha-D-glucosamine(2-)  (cytoplasm)
   Genes: unknown gene and ERR2221344.contigs.RAST.CDS.2624

4. UDP-N-acetylglucosamine 2-epimerase (UAG2E), EC 5.1.3.14
   UDP-N-acetyl-alpha-D-glucosamine(2-) <-> UDP-N-acetyl-D-mannosamine  (cytoplasm)
   Genes: ERR2221344.contigs.RAST.CDS.978 or ERR2221344.contigs.RAST.CDS.4768 or ERR2221344.contigs.RAST.CDS.2704

5. beta-1,4-N-acetylmannosaminyltransferase (UACMAMAT), EC 2.4.1.187
   UDP-N-acetyl-D-mannosamine + Undecaprenyl diphospho N-acetyl-glucosamine <-> N-Acetyl-beta-D-mannosaminyl-1,4-N-acetyl-D- glucosaminyldiphosphoundecaprenol + H+ + UDP  (cytoplasm)

6. UDP-N-acetyl-D-glucosamine 2-epimerase (Hydrolysis) (UAG2EMA), EC 3.2.1.183, 5.1.3.14, 5.1.3.7
   H2O + UDP-N-acetyl-alpha-D-glucosamine(2-) <-> N-acetyl-D-mannosamine + H+ + UDP  (cytoplasm)
   Genes: ERR2221344.contigs.RAST.CDS.4768 or ERR2221344.contigs.RAST.CDS.2704 or ERR2221344.contigs.RAST.CDS.978

7. N-acetylneuraminate synthase (ACNAMS), EC 2.5.1.56, 4.1.3.19
   N-acetyl-D-mannosamine + H2O + Phosphoenolpyruvate -> N-acetylneuraminate + phosphate  (cytoplasm)
   Genes: ERR2221344.contigs.RAST.CDS.4764 or ERR2221344.contigs.RAST.CDS.4740

8. N-Acetylneuraminate lyase (ACNML), EC 4.1.3.3
   N-acetylneuraminate -> N-acetyl-D-mannosamine + Pyruvate  (cytoplasm)
   Genes: ERR2221344.contigs.RAST.CDS.3925

9. N-Acetyl-D-Mannosamine Kinase (AMANK), EC 2.7.1.60
   N-acetyl-D-mannosamine + ATP -> N-acetyl-D-mannosamine 6-phosphate(2-) + ADP + H+  (cytoplasm)
   Genes: ERR2221344.contigs.RAST.CDS.3932

10. N-acetylmannosamine 6-phosphate epimerase (AMANAPEr), EC 5.1.3.9
   N-acetyl-D-mannosamine 6-phosphate(2-) <-> N-acetyl-D-glucosamine 6-phosphate(2-)  (cytoplasm)
   Genes: ERR2221344.contigs.RAST.CDS.3927

11. N-Acetylglucosamine-6-Phosphate Deacetylase (AGDC), EC 3.5.1.25
   N-acetyl-D-glucosamine 6-phosphate(2-) + H2O -> Acetate + D-Glucosamine 6-phosphate  (cytoplasm)
   Genes: ERR2221344.contigs.RAST.CDS.2983 or ERR2221344.contigs.RAST.CDS.4138 or ERR2221344.contigs.RAST.CDS.861

12. Glucosamine-6-Phosphate Deaminase (G6PDA), EC 3.5.99.6
   D-Glucosamine 6-phosphate + H2O -> D-Fructose 6-phosphate + Ammonium  (cytoplasm)
   Genes: ERR2221344.contigs.RAST.CDS.847 or ERR2221344.contigs.RAST.CDS.2984 or ERR2221344.contigs.RAST.CDS.865 or ERR2221344.contigs.RAST.CDS.2021

13. Glutamine-Fructose-6-Phosphate Transaminase (GF6PTA), EC 2.6.1.16
   D-Fructose 6-phosphate + L-glutamine -> D-Glucosamine 6-phosphate + L-glutamate  (cytoplasm)
   Genes: ERR2221344.contigs.RAST.CDS.4814

14. CMP Sialic Acid Synthase (CMPSAS), EC 2.7.7.43
   N-acetylneuraminate + CTP -> CMP-N-acetyl-beta-neuraminate(2-) + Diphosphate  (cytoplasm)
   Genes: ERR2221344.contigs.RAST.CDS.4739

15. UDP-N-Acetylglucosamine 4-Epimerase (UAG4E), EC 5.1.3.7
   UDP-N-acetyl-alpha-D-glucosamine(2-) <-> UDP-N-acetyl-D-galactosamine(2-)  (cytoplasm)
   Genes: ERR2221344.contigs.RAST.CDS.2201 or ERR2221344.contigs.RAST.CDS.4737

16. UDP-N-acetylglucosamine 1-carboxyvinyltransferase (EC 2.5.1.7) (UAGCVT_r)
   Phosphoenolpyruvate + UDP-N-acetyl-alpha-D-glucosamine(2-) <-> phosphate + UDP-N-acetyl-3-O-(1-carboxyvinyl)-D-glucosamine  (cytoplasm)
   Genes: ERR2221344.contigs.RAST.CDS.2207 or ERR2221344.contigs.RAST.CDS.3948

17. UDPgalactopyranose mutase (UDPGALM), EC 5.4.99.9
   UDP-D-galactose(2-) -> UDP-D-galacto-1,4-furanose  (cytoplasm)
   Genes: ERR2221344.contigs.RAST.CDS.4730

Genes: ERR2221344.contigs.RAST.CDS.4764, ERR2221344.contigs.RAST.CDS.4740, ERR2221344.contigs.RAST.CDS.3925, ERR2221344.contigs.RAST.CDS.2983, ERR2221344.contigs.RAST.CDS.4138, ERR2221344.contigs.RAST.CDS.861, ERR2221344.contigs.RAST.CDS.3922, ERR2221344.contigs.RAST.CDS.636, ERR2221344.contigs.RAST.CDS.4118, ERR2221344.contigs.RAST.CDS.1342, ERR2221344.contigs.RAST.CDS.4574, ERR2221344.contigs.RAST.CDS.1702, ERR2221344.contigs.RAST.CDS.2658, ERR2221344.contigs.RAST.CDS.4527, ERR2221344.contigs.RAST.CDS.1614, ERR2221344.contigs.RAST.CDS.3927, ERR2221344.contigs.RAST.CDS.3932, ERR2221344.contigs.RAST.CDS.4735, ERR2221344.contigs.RAST.CDS.4739, ERR2221344.contigs.RAST.CDS.847, ERR2221344.contigs.RAST.CDS.2984, ERR2221344.contigs.RAST.CDS.865, ERR2221344.contigs.RAST.CDS.2021, ERR2221344.contigs.RAST.CDS.4814, ERR2221344.contigs.RAST.CDS.978, ERR2221344.contigs.RAST.CDS.4768, ERR2221344.contigs.RAST.CDS.2704, ERR2221344.contigs.RAST.CDS.2201, ERR2221344.contigs.RAST.CDS.4737, ERR2221344.contigs.RAST.CDS.2207, ERR2221344.contigs.RAST.CDS.3948, ERR2221344.contigs.RAST.CDS.2624, ERR2221344.contigs.RAST.CDS.4730